Organism: Buceros rhinoceros silvestris. Proteins placed by automatic annotation (unreviewed entries).

Other members. Genes: N320_06545 (A0A091GY63), N320_00257 (A0A091HRW5)

Pathway: glycogen metabolism (glycan biosynthesis) in Buceros rhinoceros silvestris.
